MapMan bin: Protein biosynthesis > ribosome biogenesis > small ribosomal subunit (SSU) > SSU processome
Species: Dioscorea dumetorum
Database: MapMan bin assignment (PLAZA 5.0)
Identifier: 17.1.3.2
Parent bin: Protein biosynthesis > ribosome biogenesis > small ribosomal subunit (SSU)
Child terms with annotated genes: Protein biosynthesis > ribosome biogenesis > small ribosomal subunit (SSU) > SSU processome > pre-40S ribosomal subunit nuclear assembly (46); Protein biosynthesis > ribosome biogenesis > small ribosomal subunit (SSU) > SSU processome > pre-40S ribosomal subunit nuclear export (6)

Protein biosynthesis > ribosome biogenesis > small ribosomal subunit (SSU) > SSU processome > pre-40S ribosomal subunit nuclear assembly (46):
- DDU681G0047
- DDU680G0018
- DDU002G0581
- DDU335G0009
- DDU027G0074
- DDU732G0010
- DDU479G0308
- DDU314G0369
- DDU228G0016
- DDU693G0741
- DDU643G0064
- DDU411G0012
- DDU914G0129
- DDU408G0003
- DDU469G0283
- DDU724G0009
- DDU489G0005
- DDU002G0538
- DDU256G0470
- DDU469G0399
- DDU565G0352
- DDU914G0061
- DDU138G0008
- DDU336G0003
- DDU886G0010
- DDU775G0200
- DDU693G0309
- DDU801G0392
- DDU002G0130
- DDU693G0833
- DDU919G0012
- DDU914G0108
- DDU260G0003
- DDU886G0007
- DDU433G0020
- DDU841G0003
- DDU407G0361
- DDU049G0351
- DDU784G0032
- DDU413G0010
- DDU049G0554
- DDU876G0016
- DDU556G0550
- DDU411G0011
- DDU002G0287
- DDU407G0599

Protein biosynthesis > ribosome biogenesis > small ribosomal subunit (SSU) > SSU processome > pre-40S ribosomal subunit nuclear export (6):
- DDU049G0049
- DDU256G0402
- DDU291G0012
- DDU445G0110
- DDU709G0004
- DDU738G0021
